Pantothenate and CoA biosynthesis in Saccharolobus islandicus L.S.2.15
Subsystem of KBase model GCF_000022385.1, a genome-scale metabolic model of Saccharolobus islandicus L.S.2.15. It holds 11 reactions and 6 genes.
The model file names no subsystems; reactions are grouped by the subsystem or pathway that their identifiers have in BiGG, VMH, KEGG or MetaCyc, so a group may be only a fragment of its pathway.

- ATP + PAN ⇌ ADP + H+ + 4-phosphopantothenate in the cytosol. ATP:pantothenate 4'-phosphotransferase (EC 2.7.1.33), encoded by LS215_RS01070. KEGG R03018.
- CTP + L-Cysteine + 4-phosphopantothenate → PPi + CMP + 2 H+ + (R)-4'-Phosphopantothenoyl-L-cysteine in the cytosol. (R)-4'-Phosphopantothenate:L-cysteine ligase (EC 6.3.2.5), encoded by coaBC. KEGG R04231.
- H+ + (R)-4'-Phosphopantothenoyl-L-cysteine → CO2 + Phosphopantetheine in the cytosol. N-[(R)-4'-Phosphopantothenoyl]-L-cysteine carboxy-lyase (EC 4.1.1.36), encoded by coaBC. KEGG R03269.
- 2 H+ + Phosphopantetheine + apo-ACP → H2O + ACP in the cytosol. [Acyl-carrier-protein] 4'-pantetheine-phosphohydrolase (EC 3.1.4.14), no gene assigned. KEGG R01623.
- ATP + Phosphopantetheine → PPi + Dephospho-CoA in the cytosol. ATP:pantetheine-4'-phosphate adenylyltransferase (EC 2.7.7.3), no gene assigned. KEGG R03035.
- ATP + Dephospho-CoA → ADP + CoA + H+ in the cytosol. ATP:dephospho-CoA 3'-phosphotransferase (EC 2.7.1.24), encoded by LS215_RS06285. KEGG R00130.
- ATP + L-Cysteine + 4-phosphopantothenate → PPi + AMP + 2 H+ + (R)-4'-Phosphopantothenoyl-L-cysteine in the cytosol. (R)-4'-Phosphopantothenate:L-cysteine ligase (EC 6.3.2.5, 6.3.2.51), encoded by coaBC. KEGG R04230.
- NADP + Pantoate ⇌ NADPH + H+ + 2-Dehydropantoate in the cytosol. (R)-Pantoate:NADP+ 2-oxidoreductase (EC 1.1.1.169), encoded by ilvC and ilvC. KEGG R02472.
- H2O + 3-Methyl-2-oxobutanoate + 5-10-Methylenetetrahydrofolate ⇌ Tetrahydrofolate + 2-Dehydropantoate in the cytosol. 5,10-Methylenetetrahydrofolate:3-methyl-2-oxobutanoate hydroxymethyltransferase (EC 2.1.2.11), encoded by panB. KEGG R01226.
- NADPH + H+ + ALCTT ⇌ NADP + 2,3-Dihydroxy-isovalerate in the cytosol. 2,3-Dihydroxy-3-methylbutanoate:NADP+ oxidoreductase (isomerizing) (EC 1.1.1.86), encoded by ilvC and ilvC. KEGG R03051.
- 2,3-Dihydroxy-isovalerate → H2O + 3-Methyl-2-oxobutanoate in the cytosol. 2,3-Dihydroxy-3-methylbutanoate hydro-lyase (EC 4.2.1.9), encoded by ilvD. KEGG R01209.